A KEGG organism pathway
Organism: Peribacillus muralis (Prokaryotes > Bacteria > Bacilli > Peribacillus)
Derived from the reference map by orthology, which does not show that the pathway is active here.

Reactions
  3-Oxo-OPC8-CoA => OPC6-CoA. OPC6-CoA + Acetyl-CoA <=> CoA + 3-Oxo-OPC8-CoA (R07891, EC 2.3.1.16). Catalysed by acetyl-CoA acyltransferase: ABE28_003575, ABE28_021810.
  3-Oxo-OPC6-CoA => OPC4-CoA. OPC4-CoA + Acetyl-CoA <=> CoA + 3-Oxo-OPC6-CoA (R07895, EC 2.3.1.16). Catalysed by acetyl-CoA acyltransferase: ABE28_003575, ABE28_021810.
  3-Oxo-OPC4-CoA => (+)-7-Isojasmonic acid CoA. (+)-7-Isojasmonic acid CoA + Acetyl-CoA <=> CoA + 3-Oxo-OPC4-CoA (R07899, EC 2.3.1.16). Catalysed by acetyl-CoA acyltransferase: ABE28_003575, ABE28_021810.

This pathway is alpha-Linolenic acid metabolism - Peribacillus muralis.
KEGG pathway bmur00592
Class: Metabolism > Lipid metabolism
